A KEGG organism pathway
Organism: Bacillus toyonensis (Prokaryotes > Bacteria > Bacilli > Bacillus)
Projected from a reference pathway through KEGG orthologs, so not all of it need apply to this organism.

Genes
Btoyo_0819: DNA polymerase III alpha subunit [K02342; EC 2.7.7.7]
Btoyo_1841: DNA polymerase III alpha subunit [K02337; EC 2.7.7.7]
Btoyo_1053: DNA polymerase III alpha subunit [K03763; EC 2.7.7.7]
Btoyo_2712: DNA polymerase III subunits gamma and tau [K02343; EC 2.7.7.7]
Btoyo_2726: DNA polymerase III delta prime subunit [K02341; EC 2.7.7.7]
Btoyo_1564: DNA polymerase III delta subunit [K02340; EC 2.7.7.7]
Btoyo_2690: DNA polymerase III beta subunit [K02338; EC 2.7.7.7]
Btoyo_2667: Replicative DNA helicase [SA14-24] [K02314; EC 5.6.2.3]
Btoyo_3621: Replicative DNA helicase [K02314; EC 5.6.2.3]
Btoyo_1536: DNA primase [K02316; EC 2.7.7.101]
Btoyo_2672: Single-stranded DNA-binding protein [K03111]
Btoyo_4790: Single-stranded DNA-binding protein [K03111]
Btoyo_4227: RNase H [K03469; EC 3.1.26.4]
Btoyo_4230: hypothetical protein [K03469; EC 3.1.26.4]
Btoyo_1074: Ribonuclease HII [K03470; EC 3.1.26.4]
Btoyo_1794: Ribonuclease HIII [K03471; EC 3.1.26.4]
Btoyo_1824: DNA polymerase I [K02335; EC 2.7.7.7]
Btoyo_3019: DNA ligase [K01972; EC 6.5.1.2]

This pathway is DNA replication - Bacillus toyonensis.
KEGG pathway bty03030
Class: Genetic Information Processing > Replication and repair

A complex network of interacting proteins and enzymes is required for DNA replication. Generally, DNA replication follows a multistep enzymatic pathway. At the DNA replication fork, a DNA helicase (DnaB or MCM complex) precedes the DNA synthetic machinery and unwinds the duplex parental DNA in cooperation with the SSB or RPA. On the leading strand, replication occurs continuously in a 5 to 3 direction, whereas on the lagging strand, DNA replication occurs discontinuously by synthesis and joining of short Okazaki fragments. In prokaryotes, the leading strand replication apparatus consists of a DNA polymerase (pol III core), a sliding clamp (beta), and a clamp loader (gamma delta complex). The DNA primase (DnaG) is needed to form RNA primers. Normally, during replication of the lagging-strand DNA template, an RNA primer is removed either by an RNase H or by the 5 to 3 exonuclease activity of DNA pol I, and the DNA ligase joins the Okazaki fragments. In eukaryotes, three DNA polymerases (alpha, delta, and epsilon) have been identified. DNA primase forms a permanent complex with DNA polymerase alpha. PCNA and RFC function as a clamp and a clamp loader. FEN 1 and RNase H1 remove the RNA from the Okazaki fragments and DNA ligase I joins the DNA.
